# Pinene, camphor and geraniol degradation - Microvirga thermotolerans
KEGG pathway mico00907
Organism: Microvirga thermotolerans (Prokaryotes > Bacteria > Alphaproteobacteria > Microvirga)
Derived from the reference map by orthology, which does not show that the pathway is active here.
Class: Metabolism > Metabolism of terpenoids and polyketides

Reactions
* (2E)-5-Methylhexa-2,4-dienoyl-CoA => 3-Hydroxy-5-methylhex-4-enoyl-CoA. (2E)-5-Methylhexa-2,4-dienoyl-CoA + H2O <=> 3-Hydroxy-5-methylhex-4-enoyl-CoA (R08093, EC 4.2.1.17). Catalysed by enoyl-CoA hydratase: GDR74_18045; 3-hydroxyacyl-CoA dehydrogenase / enoyl-CoA hydratase / 3-hydroxybutyryl-CoA epimerase: GDR74_04650.
* 3-Hydroxy-5-methylhex-4-enoyl-CoA => 5-Methyl-3-oxo-4-hexenoyl-CoA. 3-Hydroxy-5-methylhex-4-enoyl-CoA + NAD+ <=> 5-Methyl-3-oxo-4-hexenoyl-CoA + NADH + H+ (R08094, EC 1.1.1.35). Catalysed by 3-hydroxyacyl-CoA dehydrogenase / enoyl-CoA hydratase / 3-hydroxybutyryl-CoA epimerase: GDR74_04650.
* cis-2-Methyl-5-isopropylhexa-2,5-dienoyl-CoA => 3-Hydroxy-2,6-dimethyl-5-methylene-heptanoyl-CoA. cis-2-Methyl-5-isopropylhexa-2,5-dienoyl-CoA + H2O <=> 3-Hydroxy-2,6-dimethyl-5-methylene-heptanoyl-CoA (R06411, EC 4.2.1.17). Catalysed by enoyl-CoA hydratase: GDR74_18045; 3-hydroxyacyl-CoA dehydrogenase / enoyl-CoA hydratase / 3-hydroxybutyryl-CoA epimerase: GDR74_04650.
* trans-2-Methyl-5-isopropylhexa-2,5-dienoyl-CoA => 3-Hydroxy-2,6-dimethyl-5-methylene-heptanoyl-CoA. trans-2-Methyl-5-isopropylhexa-2,5-dienoyl-CoA + H2O <=> 3-Hydroxy-2,6-dimethyl-5-methylene-heptanoyl-CoA (R06412, EC 4.2.1.17). Catalysed by enoyl-CoA hydratase: GDR74_18045; 3-hydroxyacyl-CoA dehydrogenase / enoyl-CoA hydratase / 3-hydroxybutyryl-CoA epimerase: GDR74_04650.
* Links (R)-(+)-Citronellal and Citronellate. (R)-(+)-Citronellal + NAD+ + H2O <=> Citronellate + NADH + H+ (R08087, EC 1.2.1.-). Catalysed by citronellol/citronellal dehydrogenase: GDR74_06250.
* Links (S)-(-)-Citronellal and Citronellate. (S)-(-)-Citronellal + NAD+ + H2O <=> Citronellate + NADH + H+ (R08096, EC 1.2.1.-). Catalysed by citronellol/citronellal dehydrogenase: GDR74_06250.
* Links beta-Citronellol and (R)-(+)-Citronellal. beta-Citronellol + NAD+ <=> (R)-(+)-Citronellal + NADH + H+ (R10125, EC 1.1.1.-). Catalysed by citronellol/citronellal dehydrogenase: GDR74_06250.
* Links (-)-Citronellol and (S)-(-)-Citronellal. (-)-Citronellol + NAD+ <=> (S)-(-)-Citronellal + NADH + H+ (R10126, EC 1.1.1.-). Catalysed by citronellol/citronellal dehydrogenase: GDR74_06250.
